Protein lipoylation via endogenous pathway in Microvirga flocculans

Class: Protein modification. Proteins placed by automatic annotation (unreviewed entries).

Sub-pathway: protein N(6)-(lipoyl)lysine from octanoyl-[acyl-carrier-protein]
Step 1 of 2: lipoyl(octanoyl) transferase (EC 2.3.1.181). Genes: lipB (GGR34_003604, A0A7W6IIY1)
  octanoyl-[ACP] + L-lysyl-[protein] = N(6)-octanoyl-L-lysyl-[protein] + holo-[ACP] + H(+) [RHEA:17665]
Step 2 of 2: lipoyl synthase (EC 2.8.1.8). Genes: lipA (GGR34_002469, A0A7W6IH90)
  [[Fe-S] cluster scaffold protein carrying a second [4Fe-4S](2+) cluster] + N(6)-octanoyl-L-lysyl-[protein] + 2 oxidized [2Fe-2S]-[ferredoxin] + 2 S-adenosyl-L-methionine + 4 H(+) = [[Fe-S] cluster scaffold protein] + N(6)-[(R)-dihydrolipoyl]-L-lysyl-[protein] + 4 Fe(3+) + 2 hydrogen sulfide + 2 5'-deoxyadenosine + 2 L-methionine + 2 reduced [2Fe-2S]-[ferredoxin] [RHEA:16585]
